# Aminoacyl-tRNA biosynthesis - Bacillus selenitireducens
KEGG pathway bse00970
Organism: Bacillus selenitireducens (Prokaryotes > Bacteria > Bacilli > Salisediminibacterium)
The steps and any description are KEGG's general ones. This genome's genes are matched to them by orthology.
Class: Genetic Information Processing > Translation

## Reactions
- L-Tyrosine => L-Tyrosyl-tRNA(Tyr). ATP + L-Tyrosine + tRNA(Tyr) <=> AMP + Diphosphate + L-Tyrosyl-tRNA(Tyr) (R02918, EC 6.1.1.1). Catalysed by tyrosyl-tRNA synthetase: Bsel_1282.
- L-Alanine => L-Alanyl-tRNA. ATP + L-Alanine + tRNA(Ala) <=> AMP + Diphosphate + L-Alanyl-tRNA (R03038, EC 6.1.1.7). Catalysed by alanyl-tRNA synthetase: Bsel_0987, Bsel_2442.
- L-Arginine => L-Arginyl-tRNA(Arg). ATP + L-Arginine + tRNA(Arg) <=> AMP + Diphosphate + L-Arginyl-tRNA(Arg) (R03646, EC 6.1.1.19). Catalysed by arginyl-tRNA synthetase: Bsel_3203.
- L-Asparagine => L-Asparaginyl-tRNA(Asn). ATP + L-Asparagine + tRNA(Asn) <=> AMP + Diphosphate + L-Asparaginyl-tRNA(Asn) (R03648, EC 6.1.1.22). Catalysed by asparaginyl-tRNA synthetase: Bsel_2095.
- L-Asparaginyl-tRNA(Asn) => L-Aspartyl-tRNA(Asn). L-Asparaginyl-tRNA(Asn) + L-Glutamate + Orthophosphate + ADP <=> L-Aspartyl-tRNA(Asn) + L-Glutamine + ATP + H2O (R04212, EC 6.3.5.6). Catalysed by aspartyl-tRNA(Asn)/glutamyl-tRNA(Gln) amidotransferase subunit A: Bsel_0744; aspartyl-tRNA(Asn)/glutamyl-tRNA(Gln) amidotransferase subunit B: Bsel_0745; aspartyl-tRNA(Asn)/glutamyl-tRNA(Gln) amidotransferase subunit C: Bsel_0743.
- L-Cysteine => L-Cysteinyl-tRNA(Cys). ATP + L-Cysteine + tRNA(Cys) <=> AMP + Diphosphate + L-Cysteinyl-tRNA(Cys) (R03650, EC 6.1.1.16). Catalysed by cysteinyl-tRNA synthetase: Bsel_0091.
- L-Glutamate => L-Glutamyl-tRNA(Gln). ATP + L-Glutamate + tRNA(Gln) <=> AMP + Diphosphate + L-Glutamyl-tRNA(Gln) (R03651, EC 6.1.1.24). Catalysed by nondiscriminating glutamyl-tRNA synthetase: Bsel_0089.
- L-Glutamine => Glutaminyl-tRNA. ATP + L-Glutamine + tRNA(Gln) <=> AMP + Diphosphate + Glutaminyl-tRNA (R03652, EC 6.1.1.18). Catalysed by glutaminyl-tRNA synthetase: Bsel_3254.
- Glutaminyl-tRNA => L-Glutamyl-tRNA(Gln). Glutaminyl-tRNA + L-Glutamate + Orthophosphate + ADP <=> L-Glutamyl-tRNA(Gln) + L-Glutamine + ATP + H2O (R03905, EC 6.3.5.7). Catalysed by aspartyl-tRNA(Asn)/glutamyl-tRNA(Gln) amidotransferase subunit A: Bsel_0744; aspartyl-tRNA(Asn)/glutamyl-tRNA(Gln) amidotransferase subunit B: Bsel_0745; aspartyl-tRNA(Asn)/glutamyl-tRNA(Gln) amidotransferase subunit C: Bsel_0743.
- Glycine => Glycyl-tRNA(Gly). ATP + Glycine + tRNA(Gly) <=> AMP + Diphosphate + Glycyl-tRNA(Gly) (R03654, EC 6.1.1.14). Catalysed by glycyl-tRNA synthetase alpha chain: Bsel_2352; glycyl-tRNA synthetase beta chain: Bsel_2351.
- L-Histidine => L-Histidyl-tRNA(His). ATP + L-Histidine + tRNA(His) <=> AMP + Diphosphate + L-Histidyl-tRNA(His) (R03655, EC 6.1.1.21). Catalysed by histidyl-tRNA synthetase: Bsel_0865, Bsel_2457.
- L-Isoleucine => L-Isoleucyl-tRNA(Ile). ATP + L-Isoleucine + tRNA(Ile) <=> AMP + Diphosphate + L-Isoleucyl-tRNA(Ile) (R03656, EC 6.1.1.5). Catalysed by isoleucyl-tRNA synthetase: Bsel_1667.
- L-Leucine => L-Leucyl-tRNA. ATP + L-Leucine + tRNA(Leu) <=> AMP + Diphosphate + L-Leucyl-tRNA (R03657, EC 6.1.1.4). Catalysed by leucyl-tRNA synthetase: Bsel_1235.
- L-Lysine => L-Lysyl-tRNA. ATP + L-Lysine + tRNA(Lys) <=> AMP + Diphosphate + L-Lysyl-tRNA (R03658, EC 6.1.1.6). Catalysed by lysyl-tRNA synthetase, class II: Bsel_0077.
- L-Methionine => L-Methionyl-tRNA. ATP + L-Methionine + tRNA(Met) <=> AMP + Diphosphate + L-Methionyl-tRNA (R03659, EC 6.1.1.10). Catalysed by methionyl-tRNA synthetase: Bsel_0043.
- L-Methionyl-tRNA + 10-Formyltetrahydrofolate <=> Tetrahydrofolate + N-Formylmethionyl-tRNA (R03940, EC 2.1.2.9). Catalysed by methionyl-tRNA formyltransferase: Bsel_1692.
- L-Phenylalanine => L-Phenylalanyl-tRNA(Phe). ATP + L-Phenylalanine + tRNA(Phe) <=> AMP + Diphosphate + L-Phenylalanyl-tRNA(Phe) (R03660, EC 6.1.1.20). Catalysed by phenylalanyl-tRNA synthetase alpha chain: Bsel_1381; phenylalanyl-tRNA synthetase beta chain: Bsel_1382.
- L-Proline => L-Prolyl-tRNA(Pro). ATP + L-Proline + tRNA(Pro) <=> AMP + Diphosphate + L-Prolyl-tRNA(Pro) (R03661, EC 6.1.1.15). Catalysed by prolyl-tRNA synthetase: Bsel_1782.
- L-Serine => L-Seryl-tRNA(Ser). ATP + L-Serine + tRNA(Ser) <=> AMP + Diphosphate + L-Seryl-tRNA(Ser) (R03662, EC 6.1.1.11). Catalysed by seryl-tRNA synthetase: Bsel_0015.
- L-Threonine => L-Threonyl-tRNA(Thr). ATP + L-Threonine + tRNA(Thr) <=> AMP + Diphosphate + L-Threonyl-tRNA(Thr) (R03663, EC 6.1.1.3). Catalysed by threonyl-tRNA synthetase: Bsel_1368.
- L-Tryptophan => L-Tryptophanyl-tRNA(Trp). ATP + L-Tryptophan + tRNA(Trp) <=> AMP + Diphosphate + L-Tryptophanyl-tRNA(Trp) (R03664, EC 6.1.1.2). Catalysed by tryptophanyl-tRNA synthetase: Bsel_1541.
- L-Valine => L-Valyl-tRNA(Val). ATP + L-Valine + tRNA(Val) <=> AMP + Diphosphate + L-Valyl-tRNA(Val) (R03665, EC 6.1.1.9). Catalysed by valyl-tRNA synthetase: Bsel_2012.
- L-Aspartate => L-Aspartyl-tRNA(Asp). tRNA(Asp) + L-Aspartate + ATP <=> L-Aspartyl-tRNA(Asp) + Diphosphate + AMP (R05577, EC 6.1.1.12). Catalysed by aspartyl-tRNA synthetase: Bsel_2456.
- L-Glutamate => L-Glutamyl-tRNA(Glu). tRNA(Glu) + L-Glutamate + ATP <=> L-Glutamyl-tRNA(Glu) + Diphosphate + AMP (R05578, EC 6.1.1.24). Catalysed by nondiscriminating glutamyl-tRNA synthetase: Bsel_0089.
- L-Serine => L-Seryl-tRNA(Sec). ATP + L-Serine + tRNA(Sec) <=> AMP + Diphosphate + L-Seryl-tRNA(Sec) (R08218, EC 6.1.1.11). Catalysed by seryl-tRNA synthetase: Bsel_0015.
- L-Seryl-tRNA(Sec) => L-Selenocysteinyl-tRNA(Sec). L-Seryl-tRNA(Sec) + Selenophosphoric acid <=> L-Selenocysteinyl-tRNA(Sec) + Orthophosphate (R08219, EC 2.9.1.1). Catalysed by L-seryl-tRNA(Ser) seleniumtransferase: Bsel_1872.

## Other genes on the map
- Bsel_R0010: tRNA-Ala [K14218]
- Bsel_R0021: tRNA-Ala [K14218]
- Bsel_R0047: tRNA-Ala [K14218]
- Bsel_R0062: tRNA-Ala [K14218]
- Bsel_R0019: tRNA-Arg [K14219]
- Bsel_R0025: tRNA-Arg [K14219]
- Bsel_R0056: tRNA-Arg [K14219]
- Bsel_R0063: tRNA-Arg [K14219]
- Bsel_R0066: tRNA-Arg [K14219]
- Bsel_R0027: tRNA-Asn [K14220]
- Bsel_R0031: tRNA-Asn [K14220]
- Bsel_R0059: tRNA-Asn [K14220]
- Bsel_R0085: tRNA-Asn [K14220]
- Bsel_R0035: tRNA-Asp [K14221]
- Bsel_R0050: tRNA-Asp [K14221]
- Bsel_R0080: tRNA-Asp [K14221]
- Bsel_R0091: tRNA-Asp [K14221]
- Bsel_R0073: tRNA-Cys [K14222]
- Bsel_R0030: tRNA-Gln [K14223]
- Bsel_R0054: tRNA-Gln [K14223]
- Bsel_R0075: tRNA-Gln [K14223]
- Bsel_R0029: tRNA-Glu [K14224]
- Bsel_R0033: tRNA-Glu [K14224]
- Bsel_R0060: tRNA-Glu [K14224]
- Bsel_R0083: tRNA-Glu [K14224]
- Bsel_R0093: tRNA-Glu [K14224]
- Bsel_R0017: tRNA-Gly [K14225]
- Bsel_R0039: tRNA-Gly [K14225]
- Bsel_R0055: tRNA-Gly [K14225]
- Bsel_R0057: tRNA-Gly [K14225]
- Bsel_R0074: tRNA-Gly [K14225]
- Bsel_R0053: tRNA-His [K14226]
- Bsel_R0076: tRNA-His [K14226]
- Bsel_R0009: tRNA-Ile [K14227]
- Bsel_R0058: tRNA-Ile [K14227]
- Bsel_R0016: tRNA-Leu [K14228]
- Bsel_R0018: tRNA-Leu [K14228]
- Bsel_R0036: tRNA-Leu [K14228]
- Bsel_R0037: tRNA-Leu [K14228]
- Bsel_R0072: tRNA-Leu [K14228]
- Bsel_R0015: tRNA-Lys [K14229]
- Bsel_R0061: tRNA-Lys [K14229]
- Bsel_R0094: tRNA-Lys [K14229]
- Bsel_R0048: tRNA-Met [K14230]
- Bsel_R0069: tRNA-Met [K14230]
- Bsel_R0070: tRNA-Met [K14230]
- Bsel_R0081: tRNA-Met [K14230]
- Bsel_R0092: tRNA-Met [K14230]
- Bsel_R0079: tRNA-Phe [K14231]
- Bsel_R0090: tRNA-Phe [K14231]
- Bsel_R0020: tRNA-Pro [K14232]
- Bsel_R0038: tRNA-Pro [K14232]
- Bsel_R0032: tRNA-Ser [K14233]
- Bsel_R0049: tRNA-Ser [K14233]
- Bsel_R0068: tRNA-Ser [K14233]
- Bsel_R0084: tRNA-Ser [K14233]
- Bsel_R0014: tRNA-Thr [K14234]
- Bsel_R0028: tRNA-Thr [K14234]
- Bsel_R0078: tRNA-Thr [K14234]
- Bsel_R0089: tRNA-Thr [K14234]
- Bsel_R0052: tRNA-Trp [K14235]
- Bsel_R0051: tRNA-Tyr [K14236]
- Bsel_R0077: tRNA-Tyr [K14236]
- Bsel_R0013: tRNA-Val [K14237]
- Bsel_R0034: tRNA-Val [K14237]
- Bsel_R0064: tRNA-Val [K14237]
- Bsel_R0082: tRNA-Val [K14237]
- Bsel_R0065: tRNA-Sec [K14238]
